One subsystem of EMBL GEMs Runella limosa DSM 17973, a genome-scale metabolic model of Runella limosa DSM 17973: 12 reactions and 14 genes.
The model file names no subsystems; reactions are grouped by the subsystem or pathway that their identifiers have in BiGG, VMH, KEGG or MetaCyc, so a group may be only a fragment of its pathway.

- NADP+ + Beta D glucose 6 phosphate → 6-phospho-D-glucono-1,5-lactone + H+ + NADPH in the cytosol. Beta-D-Glucose-6-phosphate NADP+ 1-oxoreductase (EC 1.1.1.49), no gene assigned.
- 6-phospho-D-glucono-1,5-lactone + H2O → 6-Phospho-D-gluconate + H+ in the cytosol. 6-phosphogluconolactonase (EC 3.1.1.31), encoded by WP_028523738.1.
- 6-Phospho-D-gluconate → 2-Dehydro-3-deoxy-D-gluconate 6-phosphate + H2O in the cytosol. 6-phosphogluconate dehydratase (EC 4.2.1.12), encoded by WP_028525068.1.
- 2-Dehydro-3-deoxy-D-gluconate 6-phosphate → Glyceraldehyde 3-phosphate + Pyruvate in the cytosol. 2-dehydro-3-deoxy-phosphogluconate aldolase (EC 4.1.2.55), encoded by WP_028523743.1.
- Glyceraldehyde 3-phosphate + Sedoheptulose 7-phosphate ⇌ D-Erythrose 4-phosphate + D-Fructose 6-phosphate in the cytosol. Transaldolase (EC 2.2.1.2), encoded by WP_028522054.1 or WP_028524978.1.
- Sedoheptulose 1,7-bisphosphate ⇌ Dihydroxyacetone phosphate + D-Erythrose 4-phosphate in the cytosol. Sedoheptulose 1,7-bisphosphate D-glyceraldehyde-3-phosphate-lyase (EC 4.1.2.13), encoded by WP_028527004.1.
- D-Erythrose 4-phosphate + D-Xylulose 5-phosphate ⇌ D-Fructose 6-phosphate + Glyceraldehyde 3-phosphate in the cytosol. Transketolase (EC 2.2.1.1), encoded by (WP_028522258.1 and WP_084332089.1) or (WP_028526280.1 and WP_028526281.1).
- Alpha-D-Ribose 5-phosphate + D-Xylulose 5-phosphate ⇌ Glyceraldehyde 3-phosphate + Sedoheptulose 7-phosphate in the cytosol. Transketolase (EC 2.2.1.1), encoded by (WP_028522258.1 and WP_084332089.1) or (WP_028526280.1 and WP_028526281.1).
- ATP + Sedoheptulose 7-phosphate → ADP + H+ + Sedoheptulose 1,7-bisphosphate in the cytosol. Phosphofructokinase (s7p) (EC 2.7.1.11), encoded by WP_028526512.1.
- 6-Phospho-D-gluconate + NADP+ → CO2 + NADPH + D-Ribulose 5-phosphate in the cytosol. Phosphogluconate dehydrogenase (EC 1.1.1.44), encoded by WP_028522870.1.
- D-Ribulose 5-phosphate ⇌ D-Xylulose 5-phosphate in the cytosol. Ribulose 5-phosphate 3-epimerase (EC 5.1.3.1), encoded by WP_028525453.1.
- Alpha-D-Ribose 5-phosphate ⇌ D-Ribulose 5-phosphate in the cytosol. Ribose-5-phosphate isomerase (EC 5.3.1.6), encoded by WP_028525691.1.

Subsystem: Pentose phosphate pathway